Butanoate metabolism - Terrilactibacillus sp. S3-3
KEGG pathway tei00650
Organism: Terrilactibacillus sp. S3-3 (Prokaryotes > Bacteria > Bacilli > Terrilactibacillus)
The steps and any description are KEGG's general ones. This genome's genes are matched to them by orthology.
Only part of this genome's gene assignments is listed here.
Class: Metabolism > Carbohydrate metabolism

## Ketone body biosynthesis, acetyl-CoA => acetoacetate/3-hydroxybutyrate/acetone (module M00088, partly present)
1. Acetyl-CoA <=> Acetoacetyl-CoA. 2 Acetyl-CoA <=> CoA + Acetoacetyl-CoA (R00238, EC 2.3.1.9). Catalysed by acetyl-CoA C-acetyltransferase: QS257_00210, QS257_17215.
2. Acetoacetyl-CoA + Acetyl-CoA => (S)-3-Hydroxy-3-methylglutaryl-CoA. Reaction R01978.
3. (S)-3-Hydroxy-3-methylglutaryl-CoA => Acetoacetate + Acetyl-CoA. (S)-3-Hydroxy-3-methylglutaryl-CoA <=> Acetyl-CoA + Acetoacetate (R01360, EC 4.1.3.4). Catalysed by hydroxymethylglutaryl-CoA lyase: QS257_11250.
4. Acetoacetate <=> (R)-3-Hydroxybutanoate. (R)-3-Hydroxybutanoate + NAD+ <=> Acetoacetate + NADH + H+ (R01361, EC 1.1.1.30). Catalysed by 3-hydroxybutyrate dehydrogenase: QS257_11270.
5. From the product of step 3: Acetoacetate => Acetone. Reaction R01366.

## Further reactions
  4-Aminobutanoate <=> Succinate semialdehyde. 4-Aminobutanoate + 2-Oxoglutarate <=> Succinate semialdehyde + L-Glutamate (R01648, EC 2.6.1.19). Catalysed by 4-aminobutyrate aminotransferase: QS257_02945.
  Acetoacetate <=> Acetoacetyl-CoA. Succinyl-CoA + Acetoacetate <=> Succinate + Acetoacetyl-CoA (R00410, EC 2.8.3.5). Catalysed by 3-oxoacid CoA-transferase subunit A: QS257_11300.
  Pyruvate => (S)-2-Acetolactate. (S)-2-Acetolactate + CO2 <=> 2 Pyruvate (R00226, EC 2.2.1.6). Catalysed by acetolactate synthase I/III small subunit: ilvN (QS257_16195).
  (S)-3-Hydroxybutanoyl-CoA <=> Acetoacetyl-CoA. (S)-3-Hydroxybutanoyl-CoA + NADP+ <=> Acetoacetyl-CoA + NADPH + H+ (R01976, EC 1.1.1.157). Catalysed by 3-hydroxybutyryl-CoA dehydrogenase: QS257_11280, QS257_12020, QS257_17210.
